Organism: Glaciihabitans tibetensis. Proteins placed by automatic annotation (unreviewed entries).

Sub-pathway: (S)-dihydroorotate from bicarbonate
Step 1 of 3: carbamoyl-phosphate synthase (glutamine-hydrolyzing) (EC 6.3.5.5); glutaminase (EC 3.5.1.2). Genes: carA (B0I08_101515, A0A2T0VJG7)
  hydrogencarbonate + L-glutamine + 2 ATP + H2O = carbamoyl phosphate + L-glutamate + 2 ADP + phosphate + 2 H(+) [RHEA:18633]
  L-glutamine + H2O = L-glutamate + NH4(+) [RHEA:15889]
Step 1 of 3: carbamoyl-phosphate synthase (glutamine-hydrolyzing) (EC 6.3.5.5); carbamoyl-phosphate synthase (ammonia) (EC 6.3.4.16). Genes: carB (B0I08_101516, A0A2T0VJH3)
  hydrogencarbonate + L-glutamine + 2 ATP + H2O = carbamoyl phosphate + L-glutamate + 2 ADP + phosphate + 2 H(+) [RHEA:18633]
  hydrogencarbonate + NH4(+) + 2 ATP = carbamoyl phosphate + 2 ADP + phosphate + 2 H(+) [RHEA:18029]
Step 2 of 3: aspartate carbamoyltransferase (EC 2.1.3.2). Genes: pyrB (B0I08_101512, A0A2T0VJI7)
  carbamoyl phosphate + L-aspartate = N-carbamoyl-L-aspartate + phosphate + H(+) [RHEA:20013]
Step 3 of 3: dihydroorotase (EC 3.5.2.3). Genes: pyrC (B0I08_101513, A0A2T0VJI8)
  (S)-dihydroorotate + H2O = N-carbamoyl-L-aspartate + H(+) [RHEA:24296]

Sub-pathway: orotate from (S)-dihydroorotate (quinone route)
Step 1 of 1: dihydroorotate dehydrogenase (quinone) (EC 1.3.5.2). Genes: pyrD (B0I08_104214, A0A2T0VEH1)
  (S)-dihydroorotate + a quinone = orotate + a quinol [RHEA:30187]

Sub-pathway: UMP from orotate
Step 1 of 2: orotate phosphoribosyltransferase (EC 2.4.2.10). Genes: pyrE (B0I08_105247, A0A2T0VD27)
  orotidine 5'-phosphate + diphosphate = orotate + 5-phospho-alpha-D-ribose 1-diphosphate [RHEA:10380]
Step 2 of 2: orotidine-5'-phosphate decarboxylase (EC 4.1.1.23). Genes: B0I08_101517 (A0A2T0VJJ1)
  orotidine 5'-phosphate + H(+) = UMP + CO2 [RHEA:11596]

Pathway: UMP biosynthesis via de novo pathway (pyrimidine metabolism) in Glaciihabitans tibetensis.
